Glycolysis / Gluconeogenesis in Brachybacterium epidermidis
Subsystem of 2781983.3 (emmamglass/ProbioticsAndWomensHealth), a genome-scale metabolic model of Brachybacterium epidermidis. It holds 28 reactions and 47 genes.
The model file names no subsystems; reactions are grouped by the subsystem or pathway that their identifiers have in BiGG, VMH, KEGG or MetaCyc, so a group may be only a fragment of its pathway.
The model names genes by KEGG entries, such as bsm:BSM4216_0410. These are probably homologs, not this organism's own genes.

reaction | equation | compartment | EC | gene rule | PMID
ALCOHOL-DEHYDROG-RXN | Ethanol + NAD <-> Acetaldehyde + NADH + H+ | cytosol | 1.1.1.1, 1.1.1.71 | bsm:BSM4216_0410 or bfa:Bfae_07850 or msm:MSMEG_6616 or asg:FB03_05125 | -
Aldehyde Dehydrogenase, Putative (Aldh) | H2O + NAD + Acetaldehyde <-> NADH + Acetate + 2 H+ | cytosol | 1.2.1.3, 1.2.1.5 | bgg:CFK41_15905 or serw:FY030_06990 | -
Acetyl-Coa Synthetase | ATP + CoA + Acetate -> PPi + AMP + Acetyl-CoA + H+ | cytosol | 6.2.1.1 | mrb:Mrub_1301 or brr:C1N80_12640 | -
DIHYDLIPACETRANS-RXN | Dihydrolipoamide + Acetyl-CoA <-> CoA + S-Acetyldihydrolipoamide | cytosol | 2.3.1.12 | brx:BH708_09305 | -
2-(alpha-Hydroxyethyl)thiamine diphosphate:lipoamide | Lipoamide + 2-Hydroxyethyl-ThPP <-> TPP + S-Acetyldihydrolipoamide | cytosol | 1.2.4.1 | bfa:Bfae_25390 or bgg:CFK41_08395 or brx:BH708_09315 | -
pyruvate dehydrogenase E1 component alpha subunit | Pyruvate + TPP + H+ -> 2-Hydroxyethyl-ThPP + CO2 | cytosol | 1.2.4.1, 2.2.1.6, 4.1.1.1 | bfa:Bfae_25390 or brr:C1N80_09520 or brr:C1N80_09515 or bgg:CFK41_08395 or brx:BH708_09315 | -
Acetate--Coa Ligase (Adp-Forming) | ATP + CoA + Acetate <-> ADP + Phosphate + Acetyl-CoA | cytosol | 6.2.1.13 | dku:Desku_0476 | -
(S)-Lactate:NAD+ oxidoreductase | L-Lactate + NAD <-> NADH + Pyruvate + H+ | cytosol | 1.1.1.27 | brr:C1N80_07730 | -
ATP:pyruvate 2-O-phosphotransferase | ADP + Phosphoenolpyruvate + H+ <-> ATP + Pyruvate | cytosol | 2.7.1.40 | mlp:MLM_2537 or brx:BH708_01940 | -
Salicin 6-phosphate glucohydrolase | Salicin-6P + H2O <-> Saligenin + beta-D-Glucose 6-phosphate | cytosol | 3.2.1.86 | brx:BH708_13930 | -
Glucokinase | ATP + beta-D-Glucose <-> ADP + H+ + beta-D-Glucose 6-phosphate | cytosol | 2.7.1.1, 2.7.1.2 | myl:C3E77_01360 or art:Arth_0580 or gph:GEMMAAP_11250 or care:LT85_3322 or bsol:FSW04_07730 or bfa:Bfae_14240 | -
Arbutin 6-phosphate glucohydrolase | Arbutin-6P + H2O <-> Quinol + beta-D-Glucose 6-phosphate | cytosol | 3.2.1.86 | brx:BH708_13930 | -
Glucose-6-Phosphate Isomerase | D-glucose-6-phosphate <-> beta-D-Glucose 6-phosphate | cytosol | 5.1.3.15, 5.3.1.9 | vei:Veis_4222 or brr:C1N80_13315 or brx:BH708_01680 | -
Glucose-6-Phosphate Isomerase | beta-D-Glucose 6-phosphate <-> D-fructose-6-phosphate | cytosol | 5.3.1.9 | vei:Veis_4222 or brr:C1N80_13315 | -
2-Phospho-D-glycerate 2,3-phosphomutase | 3-Phosphoglycerate <-> 2-Phospho-D-glycerate | cytosol | 5.4.2.1, 5.4.2.11, 5.4.2.12 | snn:EWH46_01610 or bsau:DWV08_11265 or chih:GWR21_29110 or brv:CFK39_12460 | -
14-3-2-protein | 2-Phospho-D-glycerate <-> H2O + Phosphoenolpyruvate | cytosol | 4.2.1.11 | brr:C1N80_12200 | -
Phosphoglucomutase | Glucose-1-phosphate <-> D-glucose-6-phosphate | cytosol | 5.4.2.2, 5.4.2.5 | brr:C1N80_15160 or stur:STURON_00823 | -
Aldose 1-epimerase | D-Glucose <-> beta-D-Glucose | cytosol | 5.1.3.3 | brr:C1N80_12500 | -
Alpha-D-Glucose-1-Phosphate Phosphohydrolase | H2O + Glucose-1-phosphate -> Phosphate + ALPHA-D-GLUCOSE | cytosol | 3.1.3.10 | brz:CFK38_08950 or plap:EAO79_06170 | -
ATP:alpha-D-glucose 6-phosphotransferase | ATP + ALPHA-D-GLUCOSE <-> ADP + H+ + 6-O-phosphonato-alpha-D-glucopyranose | cytosol | 2.7.1.1, 2.7.1.2 | myl:C3E77_01360 or art:Arth_0580 or gph:GEMMAAP_11250 or care:LT85_3322 or bsol:FSW04_07730 or bfa:Bfae_14240 | -
RXN-6182 | 6-O-phosphonato-alpha-D-glucopyranose <-> 6-O-phosphonato-beta-D-fructofuranose | cytosol | 5.3.1.9 | vei:Veis_4222 or brr:C1N80_13315 | -
D-fructose 1,6-diphosphatase | 1,6-di-O-phosphonato-beta-D-fructofuranose + H2O <-> Phosphate + 6-O-phosphonato-beta-D-fructofuranose | cytosol | 3.1.3.11 | brv:CFK39_09115 | -
6-phosphofructokinase | ATP + 6-O-phosphonato-beta-D-fructofuranose <-> ADP + H+ + 1,6-di-O-phosphonato-beta-D-fructofuranose | cytosol | 2.7.1.11 | bfa:Bfae_11020 | -
1,6-Diphosphofructose aldolase | 1,6-di-O-phosphonato-beta-D-fructofuranose <-> Glycerone-phosphate + Glyceraldehyde3-phosphate | cytosol | 4.1.2.13 | brv:CFK39_05410 | -
Triosephosphate Isomerase | Glyceraldehyde3-phosphate <-> Glycerone-phosphate | cytosol | 5.3.1.1 | bsau:DWV08_05110 | -
3-phosphoglyceraldehyde dehydrogenase | NAD + Phosphate + Glyceraldehyde3-phosphate <-> 1,3-Bisphospho-D-glycerate + NADH + H+ | cytosol | 1.2.1.12, 1.2.1.59 | djj:COP05_05285 | -
3-PGK | ATP + 3-Phosphoglycerate <-> ADP + 1,3-Bisphospho-D-glycerate | cytosol | 2.7.2.3 | bgg:CFK41_09220 | -
Enzyme N6-(Dihydrolipoyl)Lysine:Nad+ Oxidoreductase; Dihydrolipoyl Dehydrogenase | NAD + Dihydrolipoamide-E <-> NADH + H+ + Enzyme N6-(lipoyl)lysine | cytosol | 1.8.1.4 | dru:Desru_3401 or mac:MA_1652 or brx:BH708_03655 | -